A KEGG organism pathway
Organism: Martelella endophytica (Prokaryotes > Bacteria > Alphaproteobacteria > Martelella)
Derived from the reference map by orthology, which does not show that the pathway is active here.

[Reaction sequence 1]
1) Sulfate <=> Adenylyl sulfate. ATP + Sulfate <=> Diphosphate + Adenylyl sulfate (R00529, EC 2.7.7.4). Catalysed by bifunctional enzyme CysN/CysC: TM49_16780; sulfate adenylyltransferase subunit 2: TM49_16785.
2) Adenylyl sulfate => 3'-Phosphoadenylyl sulfate. ATP + Adenylyl sulfate <=> ADP + 3'-Phosphoadenylyl sulfate (R00509, EC 2.7.1.25). Catalysed by bifunctional enzyme CysN/CysC: TM49_16780.
3) 3'-Phosphoadenylyl sulfate => Sulfite. Thioredoxin + 3'-Phosphoadenylyl sulfate <=> Thioredoxin disulfide + Sulfite + Adenosine 3',5'-bisphosphate (R02021, EC 1.8.4.8). Catalysed by phosphoadenosine phosphosulfate reductase: TM49_01050.
4) Sulfite <=> Hydrogen sulfide. Hydrogen sulfide + 3 NADP+ + 3 H2O <=> Sulfite + 3 NADPH + 3 H+ (R00858, EC 1.8.1.2). Catalysed by sulfite reductase (NADPH) flavoprotein alpha-component: TM49_04180; sulfite reductase (NADPH) hemoprotein beta-component: TM49_16480.

[Reaction sequence 2]
1) L-Serine => O-Acetyl-L-serine. L-Serine + Acetyl-CoA <=> O-Acetyl-L-serine + CoA (R00586, EC 2.3.1.30). Catalysed by serine O-acetyltransferase: TM49_13175.
2) O-Acetyl-L-serine + Hydrogen sulfide => L-Cysteine. O-Acetyl-L-serine + Hydrogen sulfide <=> L-Cysteine + Acetate (R00897, EC 2.5.1.47). Catalysed by cysteine synthase: TM49_08815, TM49_15240.

[Further reactions]
3-(Methylthio)propanoyl-CoA => 3-(Methylthio)acryloyl-CoA. 3-(Methylthio)propanoyl-CoA + Acceptor <=> 3-(Methylthio)acryloyl-CoA + Reduced acceptor (R11130, EC 1.3.99.41). Catalysed by 3-(methylsulfanyl)propanoyl-CoA dehydrogenase: TM49_17855.
3'-Phosphoadenylyl sulfate => Adenylyl sulfate. 3'-Phosphoadenylyl sulfate + H2O <=> Adenylyl sulfate + Orthophosphate (R00508, EC 3.1.3.7). Catalysed by 3'(2'), 5'-bisphosphate nucleotidase: TM49_16775.
O-Succinyl-L-homoserine + Hydrogen sulfide => Succinate + L-Homocysteine. O-Succinyl-L-homoserine + Hydrogen sulfide <=> L-Homocysteine + Succinate (R01288, EC 2.5.1.-). Catalysed by O-succinylhomoserine sulfhydrylase: TM49_12530.
Hydrogen sulfide => Polysulfide. n Hydrogen sulfide + n Quinone <=> Polysulfide + n Hydroquinone (R10152, EC 1.8.5.4). Catalysed by sulfide:quinone oxidoreductase: TM49_08135.
Thiosulfate => Sulfite. Thiosulfate + Cyanide ion <=> Sulfite + Thiocyanate (R01931, EC 2.8.1.1). Catalysed by thiosulfate/3-mercaptopyruvate sulfurtransferase: sseA (TM49_15230).
L-Homoserine => O-Succinyl-L-homoserine. Succinyl-CoA + L-Homoserine <=> CoA + O-Succinyl-L-homoserine (R01777, EC 2.3.1.46). Catalysed by homoserine O-succinyltransferase/O-acetyltransferase: TM49_20610.

[Other genes on the map]
TM49_06235: thiosulfate transporter subunit [K02048]
TM49_00885: sulfate transporter subunit [K23163]
TM49_00890: sulfate ABC transporter permease [K02046]
TM49_06240: sulfate/thiosulfate transporter subunit [K02046]
TM49_00895: sulfate ABC transporter permease [K02047]
TM49_06245: sulfate ABC transporter permease [K02047]

Name of this pathway: Sulfur metabolism - Martelella endophytica
KEGG pathway mey00920
Class: Metabolism > Energy metabolism

[Modules complete in this genome]
Cysteine biosynthesis, serine => cysteine (M00021)
Assimilatory sulfate reduction, sulfate => H2S (M00176)
